Heme O biosynthesis in Qipengyuania soli

Class: Porphyrin-containing compound metabolism. Proteins placed by automatic annotation (unreviewed entries).

Sub-pathway: heme O from protoheme
Step 1 of 1: heme o synthase (EC 2.5.1.141). Genes: ctaB (IRL76_03215, A0A7S8F6W9)
  heme b + (2E,6E)-farnesyl diphosphate + H2O = Fe(II)-heme o + diphosphate [RHEA:28070]
